Pathway: Chloroalkane and chloroalkene degradation - Synechococcus elongatus PCC 7942 = FACHB-805
KEGG pathway syf00625
Organism: Synechococcus elongatus PCC 7942 = FACHB-805 (Prokaryotes > Bacteria > Cyanobacteriota > Synechococcus)
Genes are placed on KEGG's reference pathway by orthology. The organism may not use every step.
Class: Metabolism > Xenobiotics biodegradation and metabolism

## Reactions
* Chloroacetaldehyde => Chloroacetic acid. Chloroacetaldehyde + NAD+ + H2O <=> Chloroacetic acid + NADH + H+ (R05286, EC 1.2.1.3). Catalysed by aldehyde dehydrogenase (NAD+): Synpcc7942_0489.
* trans-3-Chloro-2-propene-1-ol => trans-3-Chloroallyl aldehyde. trans-3-Chloro-2-propene-1-ol + NAD+ <=> trans-3-Chloroallyl aldehyde + NADH + H+ (R05233, EC 1.1.1.1). Catalysed by S-(hydroxymethyl)glutathione dehydrogenase / alcohol dehydrogenase: Synpcc7942_0459.
* trans-3-Chloroallyl aldehyde => trans-3-Chloroacrylic acid. trans-3-Chloroallyl aldehyde + H2O <=> trans-3-Chloroacrylic acid + 2 H+ (R05237, EC 1.2.1.3). Catalysed by aldehyde dehydrogenase (NAD+): Synpcc7942_0489.
* cis-3-Chloro-2-propene-1-ol => cis-3-Chloroallyl aldehyde. cis-3-Chloro-2-propene-1-ol + NAD+ <=> cis-3-Chloroallyl aldehyde + NADH + H+ (R05234, EC 1.1.1.1). Catalysed by S-(hydroxymethyl)glutathione dehydrogenase / alcohol dehydrogenase: Synpcc7942_0459.
* cis-3-Chloroallyl aldehyde => cis-3-Chloroacrylic acid. cis-3-Chloroallyl aldehyde + H2O <=> cis-3-Chloroacrylic acid + 2 H+ (R05238, EC 1.2.1.3). Catalysed by aldehyde dehydrogenase (NAD+): Synpcc7942_0489.
